Pentose phosphate pathway in Wenxinia marina DSM 24838

Class: Carbohydrate degradation. Proteins placed by automatic annotation (unreviewed entries).

Sub-pathway: D-ribose 5-phosphate from D-ribulose 5-phosphate (non-oxidative stage)
Step 1 of 1: ribose-5-phosphate isomerase (EC 5.3.1.6). Genes: rpiA (Wenmar_03189, A0A0D0Q0W2)
  aldehydo-D-ribose 5-phosphate = D-ribulose 5-phosphate [RHEA:14657]

Sub-pathway: D-glyceraldehyde 3-phosphate and beta-D-fructose 6-phosphate from D-ribose 5-phosphate and D-xylulose 5-phosphate (non-oxidative stage)
Step 2 of 3: transaldolase (EC 2.2.1.2). Genes: tal (Wenmar_01326, A0A0D0PED5)
  D-sedoheptulose 7-phosphate + D-glyceraldehyde 3-phosphate = D-erythrose 4-phosphate + beta-D-fructose 6-phosphate [RHEA:17053]

Sub-pathway: D-ribulose 5-phosphate from D-glucose 6-phosphate (oxidative stage)
Step 1 of 3: glucose-6-phosphate dehydrogenase (NADP(+)) (EC 1.1.1.49); glucose-6-phosphate dehydrogenase [NAD(P)(+)] (EC 1.1.1.363). Genes: zwf (Wenmar_02444, A0A0D0Q2H6)
  D-glucose 6-phosphate + NADP(+) = 6-phospho-D-glucono-1,5-lactone + NADPH + H(+) [RHEA:15841]
Step 2 of 3: 6-phosphogluconolactonase (EC 3.1.1.31). Genes: pgl (Wenmar_03807, A0A0D0Q9G6)
  6-phospho-D-glucono-1,5-lactone + H2O = 6-phospho-D-gluconate + H(+) [RHEA:12556]
Step 3 of 3: phosphogluconate dehydrogenase (NADP(+)-dependent, decarboxylating) (EC 1.1.1.44). Genes: Wenmar_03831 (A0A0D0PYA4)
  6-phospho-D-gluconate + NADP(+) = D-ribulose 5-phosphate + CO2 + NADPH [RHEA:10116]
